# RNA polymerase - Denitratisoma oestradiolicum
KEGG pathway doe03020
Organism: Denitratisoma oestradiolicum (Prokaryotes > Bacteria > Betaproteobacteria > Denitratisoma)
Derived from the reference map by orthology, which does not show that the pathway is active here.
Class: Genetic Information Processing > Transcription

[Genes]
rpoB (DENOEST_3144): DNA-directed RNA polymerase beta chain (Transcriptase beta chain) (RNA polymerase beta subunit) [K03043; EC 2.7.7.6]
rpoC (DENOEST_3143): DNA-directed RNA polymerase beta' chain (Transcriptase beta' chain) (RNA polymerase beta' subunit) [K03046; EC 2.7.7.6]
rpoA (DENOEST_3112): RNA polymerase, alpha subunit [K03040; EC 2.7.7.6]
rpoZ (DENOEST_3474): DNA-directed RNA polymerase subunit omega [K03060; EC 2.7.7.6]
